One subsystem of KBase model GCF_000015105.1, a genome-scale metabolic model of Candidatus Ruthia magnifica str. Cm (Calyptogena magnifica): 9 reactions and 7 genes.
The model file names no subsystems; reactions are grouped by the subsystem or pathway that their identifiers have in BiGG, VMH, KEGG or MetaCyc, so a group may be only a fragment of its pathway.

reaction | equation | compartment | EC | gene rule | PMID
pyridoxine 5'-phosphate synthase | 1-deoxy-D-xylulose5-phosphate + 3-Amino-2-oxopropyl phosphate -> 2 H2O + Phosphate + H+ + Pyridoxine phosphate | cytosol | 2.6.99.2 | RMAG_RS03055 | -
Pyridoxine 5-phosphate:oxygen oxidoreductase (deaminating) | O2 + Pyridoxine phosphate -> Pyridoxal phosphate + H2O2 | cytosol | 1.4.3.5 | RMAG_RS02185 | -
D-erythrose 4-phosphate:NAD+ oxidoreductase | H2O + NAD + D-Erythrose4-phosphate -> NADH + 2 H+ + 4-Phosphoerythronate | cytosol | 1.2.1.72 | RMAG_RS00365 | -
4-phospho-D-erythronate:NAD+ 2-oxidoreductase | NAD + 4-Phosphoerythronate <-> NADH + H+ + 2-Oxo-3-hydroxy-4-phosphobutanoate | cytosol | 1.1.1.290 | RMAG_RS03420 | -
O-Phospho-4-hydroxy-L-threonine:2-oxoglutarate aminotransferase | 2-Oxoglutarate + 4-(Phosphonooxy)-threonine <-> L-Glutamate + 2-Oxo-3-hydroxy-4-phosphobutanoate | cytosol | 2.6.1.52 | RMAG_RS03140 | -
Pyridoxamine-5'-phosphate:oxygen oxidoreductase (deaminating) | H2O + O2 + Pyridoxamine phosphate -> NH3 + Pyridoxal phosphate + H2O2 | cytosol | 1.4.3.5 | RMAG_RS02185 | -
NAD-dependent threonine 4-phosphate dehydrogenase | NAD + 4-(Phosphonooxy)-threonine <-> NADH + H+ + 2-Amino-3-oxo-4-phosphonooxybutyrate | cytosol | 1.1.1.262 | RMAG_RS02730 | -
O-Phospho-4-hydroxy-L-threonine phospho-lyase (adding water) | H2O + 4-(Phosphonooxy)-threonine -> Phosphate + 4-Hydroxy-L-threonine | cytosol | 4.2.3.1 | RMAG_RS03805 | -
Pyridoxal 5-phosphate synthase | L-Glutamine + Glyceraldehyde3-phosphate + D-Ribulose5-phosphate -> 3 H2O + Phosphate + Pyridoxal phosphate + L-Glutamate + H+ | cytosol | - | - | -

Subsystem: Vitamin B6 metabolism